# Ribosome - Microbacterium esteraromaticum
KEGG pathway mest03010
Organism: Microbacterium esteraromaticum (Prokaryotes > Bacteria > Actinomycetota > Microbacterium)
Projected from a reference pathway through KEGG orthologs, so not all of it need apply to this organism.
Class: Genetic Information Processing > Translation

[Genes]
* PTQ19_09840: 23S ribosomal RNA [K01980]
* PTQ19_11290: 23S ribosomal RNA [K01980]
* PTQ19_13400: 23S ribosomal RNA [K01980]
* rrf (PTQ19_09835): 5S ribosomal RNA [K01985]
* rrf (PTQ19_11285): 5S ribosomal RNA [K01985]
* rrf (PTQ19_13395): 5S ribosomal RNA [K01985]
* rpsA (PTQ19_09275): 30S ribosomal protein S1 [K02945]
* rpsB (PTQ19_06790): 30S ribosomal protein S2 [K02967]
* rpsC (PTQ19_12595): 30S ribosomal protein S3 [K02982]
* rpsD (PTQ19_07835): 30S ribosomal protein S4 [K02986]
* rpsE (PTQ19_12545): 30S ribosomal protein S5 [K02988]
* rpsF (PTQ19_15130): 30S ribosomal protein S6 [K02990]
* rpsG (PTQ19_12650): 30S ribosomal protein S7 [K02992]
* rpsH (PTQ19_12560): 30S ribosomal protein S8 [K02994]
* rpsI (PTQ19_03185): 30S ribosomal protein S9 [K02996]
* rpsJ (PTQ19_12630): 30S ribosomal protein S10 [K02946]
* rpsK (PTQ19_12495): 30S ribosomal protein S11 [K02948]
* rpsL (PTQ19_12655): 30S ribosomal protein S12 [K02950]
* rpsM (PTQ19_12500): 30S ribosomal protein S13 [K02952]
* rpsN (PTQ19_14810): 30S ribosomal protein S14 [K02954]
* rpsO (PTQ19_05930): 30S ribosomal protein S15 [K02956]
* rpsP (PTQ19_06690): 30S ribosomal protein S16 [K02959]
* rpsQ (PTQ19_12580): 30S ribosomal protein S17 [K02961]
* rpsR (PTQ19_15120): 30S ribosomal protein S18 [K02963]
* rpsS (PTQ19_12605): 30S ribosomal protein S19 [K02965]
* rpsT (PTQ19_08885): 30S ribosomal protein S20 [K02968]
* rplA (PTQ19_12355): 50S ribosomal protein L1 [K02863]
* rplB (PTQ19_12610): 50S ribosomal protein L2 [K02886]
* rplC (PTQ19_12625): 50S ribosomal protein L3 [K02906]
* rplD (PTQ19_12620): 50S ribosomal protein L4 [K02926]
* rplE (PTQ19_12565): 50S ribosomal protein L5 [K02931]
* rplF (PTQ19_12555): 50S ribosomal protein L6 [K02933]
* rplI (PTQ19_15115): 50S ribosomal protein L9 [K02939]
* rplJ (PTQ19_12335): 50S ribosomal protein L10 [K02864]
* rplK (PTQ19_12360): 50S ribosomal protein L11 [K02867]
* rplL (PTQ19_12330): 50S ribosomal protein L7/L12 [K02935]
* rplM (PTQ19_03180): 50S ribosomal protein L13 [K02871]
* rplN (PTQ19_12575): 50S ribosomal protein L14 [K02874]
* rplO (PTQ19_12535): 50S ribosomal protein L15 [K02876]
* rplP (PTQ19_12590): 50S ribosomal protein L16 [K02878]
* rplQ (PTQ19_12485): 50S ribosomal protein L17 [K02879]
* rplR (PTQ19_12550): 50S ribosomal protein L18 [K02881]
* rplS (PTQ19_06725): 50S ribosomal protein L19 [K02884]
* rplT (PTQ19_09955): 50S ribosomal protein L20 [K02887]
* rplU (PTQ19_09010): 50S ribosomal protein L21 [K02888]
* rplV (PTQ19_12600): 50S ribosomal protein L22 [K02890]
* rplW (PTQ19_12615): 50S ribosomal protein L23 [K02892]
* rplX (PTQ19_12570): 50S ribosomal protein L24 [K02895]
* PTQ19_10755: 50S ribosomal protein L25/general stress protein Ctc [K02897]
* rpmA (PTQ19_09005): 50S ribosomal protein L27 [K02899]
* rpmB (PTQ19_14820): 50S ribosomal protein L28 [K02902]
* rpmC (PTQ19_12585): 50S ribosomal protein L29 [K02904]
* rpmD (PTQ19_12540): 50S ribosomal protein L30 [K02907]
* PTQ19_08545: type B 50S ribosomal protein L31 [K02909]
* rpmF (PTQ19_06575): 50S ribosomal protein L32 [K02911]
* rpmG (PTQ19_14815): 50S ribosomal protein L33 [K02913]
* rpmH (PTQ19_15335): 50S ribosomal protein L34 [K02914]
* rpmI (PTQ19_09960): 50S ribosomal protein L35 [K02916]
* rpmJ (PTQ19_12505): 50S ribosomal protein L36 [K02919]
* ykgO (PTQ19_13120): type B 50S ribosomal protein L36 [K02919]
